Carbohydrates and related molecules in Acinetobacter schindleri ACE
Subsystem of EMBL GEMs Acinetobacter schindleri ACE, a genome-scale metabolic model of Acinetobacter schindleri ACE. It holds 5 reactions and 2 genes.
The model file names no subsystems; reactions are grouped by the subsystem or pathway that their identifiers have in BiGG, VMH, KEGG or MetaCyc, so a group may be only a fragment of its pathway.

1. Aldehyde dehydrogenase  propanal  NAD
   H2O + NAD+ + Propanal → 2 H+ + NADH + Propionate (n-C3:0)  (cytosol)
   Genes: WP_076753729.1

2. Aldehyde dehydrogenase  aminoacetaldehyde  NAD
   H2O + NAD+ + Aminoacetaldehyde → Glycine + H+ + NADH  (cytosol)
   Genes: WP_076753729.1

3. Aldehyde dehydrogenase  hexanal  NAD, EC 1.2.1.3, 1.2.1.36, 1.2.1.48
   H2O + NAD+ + Hexanal → 2 H+ + Hexanoate (n-C6:0) + NADH  (cytosol)
   Genes: WP_076753729.1

4. Glyoxalate carboligase, EC 4.1.1.47
   2 Glyoxylate + H+ → CO2 + 2 Hydroxy 3 oxopropanoate  (cytosol)

5. 2 hydroxy 3 oxopropionate reductase  NAD, EC 1.1.1, 1.1.1.60
   (R)-Glycerate + NAD+ ⇌ H+ + NADH + 2 Hydroxy 3 oxopropanoate  (cytosol)
   Genes: WP_076753306.1